Organism: Microbacterium lemovicicum. Proteins placed by automatic annotation (unreviewed entries).

Sub-pathway: 2-amino-4-hydroxy-6-hydroxymethyl-7,8-dihydropteridine diphosphate from 7,8-dihydroneopterin triphosphate
Step 3 of 4: dihydroneopterin aldolase (EC 4.1.2.25). Genes: folB (CVS47_00231, A0A3S9W6C2)
  7,8-dihydroneopterin = 6-hydroxymethyl-7,8-dihydropterin + glycolaldehyde [RHEA:10540]
Step 4 of 4: 2-amino-4-hydroxy-6-hydroxymethyldihydropteridine diphosphokinase (EC 2.7.6.3). Genes: folK (CVS47_00232, A0A3S9W6B7)
  6-hydroxymethyl-7,8-dihydropterin + ATP = (7,8-dihydropterin-6-yl)methyl diphosphate + AMP + H(+) [RHEA:11412]

Sub-pathway: 5,6,7,8-tetrahydrofolate from 7,8-dihydrofolate
Step 1 of 1: dihydrofolate reductase (EC 1.5.1.3). Genes: folA (CVS47_01060, A0A3S9W8V2)
  (6S)-5,6,7,8-tetrahydrofolate + NADP(+) = 7,8-dihydrofolate + NADPH + H(+) [RHEA:15009]

Pathway: tetrahydrofolate biosynthesis (cofactor biosynthesis) in Microbacterium lemovicicum.
